Target: Slc38a2
Organism: Rattus norvegicus (translated from human by orthology)
Evidence: text mining, prediction, high-throughput screens or automatic expansion of pathway diagrams; not curated as such by hand
Identifier: Q9JHE5
Protein name: Sodium-coupled neutral amino acid symporter 2

Text-mined or predicted regulation:
1. A6JNM5 induces transcription of Slc38a2 [ExTRI; PMID 21386061]
2. Transcription factors without a cited paper, each regulates transcription of Slc38a2: A0A0A0MY02, A6HRJ3, A6JIQ4, A6JMJ5, A6JX14, Arid2, Atf2, Bcl11a, Bhlhe40, Cebpd, Creb3l1, E2f6, Etv4, Hbp1, Irf2, Jund, Neurod1, Nfatc1, Nfic, Nr1h2, Nr2f6, Smad5, Sox13, Sox6, Sox9, Zfp658 [ReMap, DoRothEA confidence D]; A0A8I5ZMQ8, E2f4, Egr1, Epas1, Fos, Foxp1, Gata2, Gata3, Hnf4a, Mitf, Runx1, Tal1, Tfap2c [PAZAR, DoRothEA confidence D]; A6JNT8, Taf1 [ENCODE-proximal]; Ets1 [PAZAR, ReMap, DoRothEA confidence B]